MapMan bin: Cell cycle organisation > DNA replication > elongation > single-stranded-DNA binding RPA complex
Species: Utricularia gibba
Database: MapMan bin assignment (PLAZA 5.0)
Identifier: 13.2.3.5
Parent bin: Cell cycle organisation > DNA replication > elongation
Child terms with annotated genes: Cell cycle organisation > DNA replication > elongation > single-stranded-DNA binding RPA complex > component RPA1 (1); Cell cycle organisation > DNA replication > elongation > single-stranded-DNA binding RPA complex > component RPA2 (2); Cell cycle organisation > DNA replication > elongation > single-stranded-DNA binding RPA complex > component RPA3 (1)

Cell cycle organisation > DNA replication > elongation > single-stranded-DNA binding RPA complex > component RPA1 (1):
unitig_22.g5102

Cell cycle organisation > DNA replication > elongation > single-stranded-DNA binding RPA complex > component RPA2 (2):
unitig_0.g575, unitig_22.g5140

Cell cycle organisation > DNA replication > elongation > single-stranded-DNA binding RPA complex > component RPA3 (1):
unitig_749.g14301
